# Acarbose and validamycin biosynthesis - Janthinobacterium aestuarii
KEGG pathway jae00525
Organism: Janthinobacterium aestuarii (Prokaryotes > Bacteria > Betaproteobacteria > Janthinobacterium)
The steps and any description are KEGG's general ones. This genome's genes are matched to them by orthology.
Only part of this genome's gene assignments is listed here.
Class: Metabolism > Biosynthesis of other secondary metabolites

## Reactions
- D-Glucose 1-phosphate => dTDP-glucose. dTTP + D-Glucose 1-phosphate <=> Diphosphate + dTDP-glucose (R02328, EC 2.7.7.24). Catalysed by glucose-1-phosphate thymidylyltransferase: rfbA (OPV09_27445).
- dTDP-glucose => dTDP-4-oxo-6-deoxy-D-glucose. dTDP-glucose <=> dTDP-4-oxo-6-deoxy-D-glucose + H2O (R06513, EC 4.2.1.46). Catalysed by dTDP-glucose 4,6-dehydratase: rfbB (OPV09_27440).
